# NTSR2
Organism: Ovis aries

Ligands in cell-cell communication lists:
NTS: listed by ConnectomeDB2025; inferred from the human pair; PMID 11801734, 9851594